Organism: Actinidia chinensis
Source: PlantRegMap
Method: promoter scan with the factor's binding motif, no further support

Genes with the motif in their promoter (261):
Achn226991, Achn254601, Achn217261, Achn379331, Achn353001, Achn356281, Achn123031, Achn078331, Achn038281, Achn238871, Achn175591, Achn233491, Achn177431, Achn350911, Achn186001, Achn029231, Achn193801, Achn229311, Achn360751, Achn166901, Achn219321, Achn076751, Achn128711, Achn365201, Achn017001,
Achn026531, Achn091681, Achn121841, Achn006691, Achn253101, Achn081841, Achn140681, Achn073131, Achn057821, Achn139561, Achn210551, Achn005091, Achn299661, Achn077351, Achn064421, Achn297251, Achn040271, Achn117951, Achn134831, Achn132281, Achn341781, Achn378741, Achn080421, Achn076011, Achn282681,
Achn036241, Achn138941, Achn166731, Achn162481, Achn312191, Achn317871, Achn196771, Achn041291, Achn239701, Achn003131, Achn272171, Achn129991, Achn387641, Achn245971, Achn189021, Achn111301, Achn142321, Achn314541, Achn012161, Achn316251, Achn087091, Achn030541, Achn211831, Achn023511, Achn004921,
Achn213181, Achn183011, Achn163851, Achn303151, Achn198401, Achn090661, Achn286981, Achn051031, Achn064901, Achn144371, Achn017341, Achn037741, Achn252481, Achn390171, Achn093931, Achn259921, Achn302711, Achn260201, Achn028461, Achn309281, Achn038521, Achn169851, Achn082341, Achn248491, Achn378751,
Achn332511, Achn223171, Achn027951, Achn003121, Achn035711, Achn236101, Achn329721, Achn194691, Achn036831, Achn375651, Achn256821, Achn171511, Achn107741, Achn087691, Achn226981, Achn297261, Achn313181, Achn087441, Achn247431, Achn184181, Achn292681, Achn123731, Achn204851, Achn026551, Achn221971,
Achn197241, Achn274121, Achn092831, Achn180711, Achn059701, Achn297731, Achn226681, Achn097971, Achn248931, Achn018821, Achn295031, Achn120581, Achn315101, Achn062201, Achn197531, Achn349161, Achn380721, Achn021841, Achn370841, Achn380371, Achn207351, Achn282291, Achn369801, Achn139951, Achn061901,
Achn191371, Achn173581, Achn238661, Achn177641, Achn148191, Achn371561, Achn042451, Achn310181, Achn037041, Achn242671, Achn003321, Achn330601, Achn040261, Achn107981, Achn388461, Achn295111, Achn321751, Achn354451, Achn043981, Achn150371, Achn141871, Achn058041, Achn017071, Achn260331, Achn286161,
Achn312941, Achn267011, Achn360401, Achn381121, Achn169641, Achn308171, Achn318641, Achn201221, Achn078091, Achn228221, Achn005481, Achn267521, Achn323611, Achn070721, Achn245711, Achn312161, Achn121191, Achn375591, Achn098611, Achn201251, Achn203991, Achn112551, Achn232241, Achn078201, Achn288741,
Achn060601, Achn208431, Achn114021, Achn331681, Achn354351, Achn177361, Achn041961, Achn074831, Achn126781, Achn334111, Achn383281, Achn027511, Achn257191, Achn267381, Achn269111, Achn375051, Achn236591, Achn290041, Achn136161, Achn187001, Achn094841, Achn075131, Achn220021, Achn043771, Achn073391,
Achn354071, Achn166341, Achn232051, Achn096541, Achn074841, Achn166831, Achn379691, Achn153951, Achn306401, Achn190361, Achn118761, Achn308591, Achn305641, Achn139431, Achn026891, Achn221501, Achn006011, Achn371601, Achn112111, Achn263201, Achn256301, Achn258721, Achn146381, Achn337151, Achn044731,
Achn368381, Achn125611, Achn211611, Achn344821, Achn265711, Achn052851, Achn381031, Achn093741, Achn164321, Achn213241, Achn236071

Regulon: Achn318391 targets
